A KEGG organism pathway
Organism: Paenarthrobacter aurescens (Prokaryotes > Bacteria > Actinomycetota > Paenarthrobacter)
Derived from the reference map by orthology, which does not show that the pathway is active here.

Reaction sequence 1 (genes listed for only part of it):
1. Sulfur-carrier protein => Adenylyl-[sulfur-carrier protein]. Reaction R07459. No gene is listed for this step.
2. Adenylyl-[sulfur-carrier protein] => Thiocarboxy-[sulfur-carrier protein]. Reaction R07461. No gene is listed for this step.
3. New starting compound: Glycine => Iminoglycine. Glycine + Oxygen <=> Iminoglycine + Hydrogen peroxide (R07463, EC 1.4.3.19). Catalysed by glycine oxidase: thiO (AAur_2764).
4. 1-Deoxy-D-xylulose 5-phosphate + Iminoglycine + Thiocarboxy-[sulfur-carrier protein] => 2-[(2R,5Z)-2-Carboxy-4-methylthiazol-5(2H)-ylidene]ethyl phosphate. 1-Deoxy-D-xylulose 5-phosphate + Iminoglycine + Thiocarboxy-[sulfur-carrier protein] <=> 2-[(2R,5Z)-2-Carboxy-4-methylthiazol-5(2H)-ylidene]ethyl phosphate + Sulfur-carrier protein + 2 H2O (R10247, EC 2.8.1.10). Catalysed by thiazole synthase: AAur_2762.
5. 2-[(2R,5Z)-2-Carboxy-4-methylthiazol-5(2H)-ylidene]ethyl phosphate => 2-(2-Carboxy-4-methylthiazol-5-yl)ethyl phosphate. Reaction R09977. No gene is listed for this step.
6. New starting compound: Aminoimidazole ribotide => 4-Amino-2-methyl-5-(phosphooxymethyl)pyrimidine. Aminoimidazole ribotide + S-Adenosyl-L-methionine <=> 4-Amino-2-methyl-5-(phosphooxymethyl)pyrimidine + 5'-Deoxyadenosine + L-Methionine + Formate + CO (R03472, EC 4.1.99.17). Catalysed by phosphomethylpyrimidine synthase: thiC (AAur_pTC10266), thiC (AAur_2457).
7. 4-Amino-2-methyl-5-(phosphooxymethyl)pyrimidine => 4-Amino-5-hydroxymethyl-2-methylpyrimidine diphosphate. ATP + 4-Amino-2-methyl-5-(phosphooxymethyl)pyrimidine <=> ADP + 4-Amino-5-hydroxymethyl-2-methylpyrimidine diphosphate (R04509, EC 2.7.4.7). Catalysed by hydroxymethylpyrimidine/phosphomethylpyrimidine kinase: thiD (AAur_2368).
8. 4-Amino-5-hydroxymethyl-2-methylpyrimidine diphosphate + 2-(2-Carboxy-4-methylthiazol-5-yl)ethyl phosphate => Thiamin monophosphate. 4-Amino-5-hydroxymethyl-2-methylpyrimidine diphosphate + 2-(2-Carboxy-4-methylthiazol-5-yl)ethyl phosphate <=> Thiamin monophosphate + Diphosphate + CO2 (R10712, EC 2.5.1.3). Catalysed by thiamine-phosphate pyrophosphorylase: thiE (AAur_2765).
9. Thiamin monophosphate => Thiamin diphosphate. ATP + Thiamin monophosphate <=> ADP + Thiamin diphosphate (R00617, EC 2.7.4.16). Catalysed by thiamine-monophosphate kinase: thiL (AAur_2479).

Reaction sequence 2 (genes listed for only part of it):
1. 5-(2-Hydroxyethyl)-4-methylthiazole => 4-Methyl-5-(2-phosphooxyethyl)thiazole. Reaction R04448. No gene is listed for this step.
2. New starting compound: 4-Amino-5-hydroxymethyl-2-methylpyrimidine => 4-Amino-2-methyl-5-(phosphooxymethyl)pyrimidine. ATP + 4-Amino-5-hydroxymethyl-2-methylpyrimidine <=> ADP + 4-Amino-2-methyl-5-(phosphooxymethyl)pyrimidine (R03471, EC 2.7.1.49). Catalysed by hydroxymethylpyrimidine/phosphomethylpyrimidine kinase: thiD.
3. 4-Amino-2-methyl-5-(phosphooxymethyl)pyrimidine => 4-Amino-5-hydroxymethyl-2-methylpyrimidine diphosphate. Reaction R04509 (thiD), as in step 7 of reaction sequence 1.
4. 4-Amino-5-hydroxymethyl-2-methylpyrimidine diphosphate + 4-Methyl-5-(2-phosphooxyethyl)thiazole => Thiamin monophosphate. 4-Amino-5-hydroxymethyl-2-methylpyrimidine diphosphate + 4-Methyl-5-(2-phosphooxyethyl)thiazole <=> Diphosphate + Thiamin monophosphate (R03223, EC 2.5.1.3). Catalysed by thiamine-phosphate pyrophosphorylase: thiE.

Further reactions:
  Thiamin monophosphate => Thiamine. Thiamin monophosphate + H2O <=> Thiamine + Orthophosphate (R02135, EC 3.1.3.100). Catalysed by ribosome biogenesis GTPase / thiamine phosphate phosphatase: AAur_2644, rsgA (AAur_2818).
  Thiamin diphosphate => Thiamin monophosphate. Thiamin diphosphate + H2O <=> Thiamin monophosphate + Orthophosphate (R00615, EC 3.6.1.-). Catalysed by ribosome biogenesis GTPase / thiamine phosphate phosphatase: AAur_2644, rsgA.
  Thiamin diphosphate => Thiamin triphosphate. Thiamin diphosphate + ADP <=> Thiamin triphosphate + AMP (R11319, EC 2.7.4.3). Catalysed by adenylate kinase: adk (AAur_pTC20149), adk (AAur_2928), adk (AAur_3426).
  Thiamine => 4-Amino-5-hydroxymethyl-2-methylpyrimidine + 5-(2-Hydroxyethyl)-4-methylthiazole. Thiamine + H2O <=> 4-Amino-5-hydroxymethyl-2-methylpyrimidine + 5-(2-Hydroxyethyl)-4-methylthiazole + H+ (R02133, EC 3.5.99.2). Catalysed by thiaminase (transcriptional activator TenA): AAur_0504.
  4-Amino-5-aminomethyl-2-methylpyrimidine => 4-Amino-5-hydroxymethyl-2-methylpyrimidine. 4-Amino-5-aminomethyl-2-methylpyrimidine + H2O <=> 4-Amino-5-hydroxymethyl-2-methylpyrimidine + Ammonia (R09993, EC 3.5.99.2). Catalysed by thiaminase (transcriptional activator TenA): AAur_0504.
  D-Glyceraldehyde 3-phosphate + Pyruvate => 1-Deoxy-D-xylulose 5-phosphate. Pyruvate + D-Glyceraldehyde 3-phosphate <=> 1-Deoxy-D-xylulose 5-phosphate + CO2 (R05636, EC 2.2.1.7). Catalysed by 1-deoxy-D-xylulose-5-phosphate synthase: dxs (AAur_1790).
  [Enzyme]-cysteine + L-Cysteine => [Enzyme]-S-sulfanylcysteine. [Enzyme]-cysteine + L-Cysteine <=> [Enzyme]-S-sulfanylcysteine + L-Alanine (R07460, EC 2.8.1.7). Catalysed by cysteine desulfurase: AAur_2531, AAur_1325, AAur_2712.

The pathway described above: Thiamine metabolism - Paenarthrobacter aurescens
KEGG pathway aau00730
Class: Metabolism > Metabolism of cofactors and vitamins
